XMP biosynthesis via de novo pathway in Mycobacterium simiae

Class: Purine metabolism. Proteins placed by automatic annotation (unreviewed entries).

Sub-pathway: XMP from IMP
Step 1 of 1: IMP dehydrogenase (EC 1.1.1.205). Genes: guaB (B5M45_10705, A0A1X0Y6L1), guaB (F0Q45_11550, A0A5B1BPU4)
  IMP + NAD(+) + H2O = XMP + NADH + H(+) [RHEA:11708]
